Organism: Balneicella halophila. Proteins placed by automatic annotation (unreviewed entries).

Sub-pathway: acetyl-CoA from acetate
Step 1 of 2: acetate kinase (EC 2.7.2.1). Genes: ackA (C7377_0928, A0A7L4USD5)
  acetate + ATP = acetyl phosphate + ADP [RHEA:11352]

Pathway: acetyl-CoA biosynthesis (metabolic intermediate biosynthesis) in Balneicella halophila.
